Pathway: Pantothenate and CoA biosynthesis - Sphingobium wenxiniae
KEGG pathway sbd00770
Organism: Sphingobium wenxiniae (Prokaryotes > Bacteria > Alphaproteobacteria > Sphingobium)
The steps and any description are KEGG's general ones. This genome's genes are matched to them by orthology.
Class: Metabolism > Metabolism of cofactors and vitamins

## Coenzyme A biosynthesis, pantothenate => CoA (module M00120, complete in this genome)
1. Pantothenate => D-4'-Phosphopantothenate. ATP + Pantothenate <=> ADP + D-4'-Phosphopantothenate (R03018, EC 2.7.1.33). Catalysed by type III pantothenate kinase: ATN00_16730.
2. D-4'-Phosphopantothenate => (R)-4'-Phosphopantothenoyl-L-cysteine. CTP + D-4'-Phosphopantothenate + L-Cysteine <=> CMP + Diphosphate + (R)-4'-Phosphopantothenoyl-L-cysteine (R04231, EC 6.3.2.5). Catalysed by phosphopantothenoylcysteine decarboxylase / phosphopantothenate---cysteine ligase: ATN00_00035.
3. (R)-4'-Phosphopantothenoyl-L-cysteine => Pantetheine 4'-phosphate. (R)-4'-Phosphopantothenoyl-L-cysteine <=> Pantetheine 4'-phosphate + CO2 (R03269, EC 4.1.1.36). Catalysed by phosphopantothenoylcysteine decarboxylase / phosphopantothenate---cysteine ligase: ATN00_00035.
4. Pantetheine 4'-phosphate <=> Dephospho-CoA. ATP + Pantetheine 4'-phosphate <=> Diphosphate + Dephospho-CoA (R03035, EC 2.7.7.3). Catalysed by pantetheine-phosphate adenylyltransferase: ATN00_08715.
5. Dephospho-CoA => CoA. ATP + Dephospho-CoA <=> ADP + CoA (R00130, EC 2.7.1.24). Catalysed by dephospho-CoA kinase: ATN00_03645.

## Pantothenate biosynthesis, valine/L-aspartate => pantothenate (module M00119, partly present)
1. L-Valine <=> 3-Methyl-2-oxobutanoic acid. L-Valine + 2-Oxoglutarate <=> 3-Methyl-2-oxobutanoic acid + L-Glutamate (R01214, EC 2.6.1.42). Catalysed by branched-chain amino acid aminotransferase: ATN00_04150.
2. 3-Methyl-2-oxobutanoic acid => 2-Dehydropantoate. 5,10-Methylenetetrahydrofolate + 3-Methyl-2-oxobutanoic acid + H2O <=> Tetrahydrofolate + 2-Dehydropantoate (R01226, EC 2.1.2.11). Catalysed by 3-methyl-2-oxobutanoate hydroxymethyltransferase: ATN00_04585, ATN00_08205.
3. 2-Dehydropantoate <=> (R)-Pantoate. Reaction R02472. No gene is listed for this step.
4. New starting compound: L-Aspartate => beta-Alanine. Reaction R00489. No gene is listed for this step.
5. (R)-Pantoate + beta-Alanine => Pantothenate. ATP + (R)-Pantoate + beta-Alanine <=> AMP + Diphosphate + Pantothenate (R02473, EC 6.3.2.1). Catalysed by pantoate--beta-alanine ligase: ATN00_03615.

## Further reactions
3-Aminopropanal => beta-Alanine. 3-Aminopropanal + NAD+ + H2O <=> beta-Alanine + NADH + H+ (R00904, EC 1.2.1.3). Catalysed by aldehyde dehydrogenase (NAD+): ATN00_07585.
Pantetheine 4'-phosphate <=> Dephospho-CoA. Dephospho-CoA + H2O <=> Pantetheine 4'-phosphate + AMP (R03036, EC 3.6.1.9). Catalysed by nucleoside triphosphate diphosphatase: mazG (ATN00_13930).
CoA + Apo-[acyl-carrier protein] => Acyl-carrier protein + Adenosine 3',5'-bisphosphate. CoA + Apo-[acyl-carrier protein] <=> Adenosine 3',5'-bisphosphate + Acyl-carrier protein (R01625, EC 2.7.8.7). Catalysed by holo-[acyl-carrier protein] synthase: ATN00_05930.
Pyruvate => (S)-2-Acetolactate. (S)-2-Acetolactate + CO2 <=> 2 Pyruvate (R00226, EC 2.2.1.6). Catalysed by acetolactate synthase I/II/III large subunit: ATN00_16085; acetolactate synthase I/III small subunit: ATN00_16095.
(S)-2-Acetolactate => (R)-2,3-Dihydroxy-3-methylbutanoate. (R)-2,3-Dihydroxy-3-methylbutanoate + NADP+ <=> (S)-2-Acetolactate + NADPH + H+ (R04439, EC 1.1.1.86). Catalysed by ketol-acid reductoisomerase: ATN00_16100.
(R)-2,3-Dihydroxy-3-methylbutanoate => 3-Methyl-2-oxobutanoic acid. (R)-2,3-Dihydroxy-3-methylbutanoate <=> 3-Methyl-2-oxobutanoic acid + H2O (R04441, EC 4.2.1.9). Catalysed by dihydroxy-acid dehydratase: ATN00_13030.
Pantetheine => Pantetheine 4'-phosphate. ATP + Pantetheine <=> ADP + Pantetheine 4'-phosphate (R02971, EC 2.7.1.33). Catalysed by type III pantothenate kinase: ATN00_16730.
N-((R)-Pantothenoyl)-L-cysteine => (R)-4'-Phosphopantothenoyl-L-cysteine. ATP + N-((R)-Pantothenoyl)-L-cysteine <=> ADP + (R)-4'-Phosphopantothenoyl-L-cysteine (R04391, EC 2.7.1.33). Catalysed by type III pantothenate kinase: ATN00_16730.

## Modules complete in this genome
Valine/isoleucine biosynthesis, pyruvate => valine / 2-oxobutanoate => isoleucine (M00019)
Coenzyme A biosynthesis, pantothenate => CoA (M00120)
